L-arginine biosynthesis in Micromonospora kangleipakensis

Class: Amino-acid biosynthesis. Proteins placed by automatic annotation (unreviewed entries).

Sub-pathway: N(2)-acetyl-L-ornithine from L-glutamate
Step 1 of 4: amino-acid N-acetyltransferase (EC 2.3.1.1); glutamate N-acetyltransferase (EC 2.3.1.35). Genes: argJ (EV384_3318, A0A4V2GD79)
  L-glutamate + acetyl-CoA = N-acetyl-L-glutamate + CoA + H(+) [RHEA:24292]
  N(2)-acetyl-L-ornithine + L-glutamate = N-acetyl-L-glutamate + L-ornithine [RHEA:15349]
Step 2 of 4: acetylglutamate kinase (EC 2.7.2.8). Genes: argB (EV384_3319, A0A4Q8BAN1)
  N-acetyl-L-glutamate + ATP = N-acetyl-L-glutamyl 5-phosphate + ADP [RHEA:14629]
Step 3 of 4: N-acetyl-gamma-glutamyl-phosphate reductase (EC 1.2.1.38). Genes: argC (EV384_3317, A0A4Q8BC68)
  N-acetyl-L-glutamate 5-semialdehyde + phosphate + NADP(+) = N-acetyl-L-glutamyl 5-phosphate + NADPH + H(+) [RHEA:21588]
Step 4 of 4: acetylornithine transaminase (EC 2.6.1.11). Genes: argD (EV384_3320, A0A4Q8BBB2)
  N(2)-acetyl-L-ornithine + 2-oxoglutarate = N-acetyl-L-glutamate 5-semialdehyde + L-glutamate [RHEA:18049]

Sub-pathway: carbamoyl phosphate from bicarbonate
Step 1 of 1: carbamoyl-phosphate synthase (glutamine-hydrolyzing) (EC 6.3.5.5). Genes: carA (EV384_3273, A0A4Q8BAI4)
  hydrogencarbonate + L-glutamine + 2 ATP + H2O = carbamoyl phosphate + L-glutamate + 2 ADP + phosphate + 2 H(+) [RHEA:18633]
  L-glutamine + H2O = L-glutamate + NH4(+) [RHEA:15889]
Step 1 of 1: carbamoyl-phosphate synthase (glutamine-hydrolyzing) (EC 6.3.5.5); carbamoyl-phosphate synthase (ammonia) (EC 6.3.4.16). Genes: carB (EV384_3274, A0A4Q8BC28)
  hydrogencarbonate + L-glutamine + 2 ATP + H2O = carbamoyl phosphate + L-glutamate + 2 ADP + phosphate + 2 H(+) [RHEA:18633]
  hydrogencarbonate + NH4(+) + 2 ATP = carbamoyl phosphate + 2 ADP + phosphate + 2 H(+) [RHEA:18029]

Sub-pathway: L-arginine from L-ornithine and carbamoyl phosphate
Step 2 of 3: argininosuccinate synthase (EC 6.3.4.5). Genes: argG (EV384_3324, A0A4Q8BAM9)
  L-citrulline + L-aspartate + ATP = 2-(N(omega)-L-arginino)succinate + AMP + diphosphate + H(+) [RHEA:10932]
Step 3 of 3: argininosuccinate lyase (EC 4.3.2.1). Genes: argH (EV384_3325, A0A4Q8BCI2)
  2-(N(omega)-L-arginino)succinate = fumarate + L-arginine [RHEA:24020]

Not placed at a step:
Other members. Genes: argR (EV384_3322, A0A4Q8BAP8)
